EMBL GEMs Streptoalloteichus hindustanus DSM 44523: Valine, leucine, and isoleucine metabolism
Organism: Streptoalloteichus hindustanus DSM 44523
19 reactions and 16 genes.
The model file names no subsystems; reactions are grouped by the subsystem or pathway that their identifiers have in BiGG, VMH, KEGG or MetaCyc, so a group may be only a fragment of its pathway.

1. 3-hydroxyisobutyryl-CoA hydrolase (3HBCOAHL), EC 3.1.2.4
   H2O + (S)-3-Hydroxyisobutyryl-CoA → CoA + H+ + 3-Hydroxy-2-methylpropanoate  (cytosol)

2. 3-hydroxyisobutyrate dehydrogenase (HIBDkt), EC 1.1.1.35
   NAD+ + 3-Hydroxy-2-methylpropanoate → H+ + NADH + (S)-Methylmalonate semialdehyde  (cytosol)

3. Acetolactate synthase (ACLS), EC 2.2.1.6
   H+ + 2 Pyruvate → (S)-2-Acetolactate + CO2  (cytosol)
   Genes: WP_073485390.1 and WP_073485392.1

4. Acyl CoA dehydrogenase  isobutyryl CoA (ACOADH2), EC 1.3.99.2
   O2 + 2 Isobutyryl-CoA → 2 H2O + 2 2-Methylprop-2-enoyl-CoA  (cytosol)
   Genes: WP_073481321.1

5. Dihydroxy-acid dehydratase (2,3-dihydroxy-3-methylbutanoate) (DHAD1), EC 4.2.1.9
   (R)-2,3-Dihydroxy-3-methylbutanoate → 3-Methyl-2-oxobutanoate + H2O  (cytosol)
   Genes: WP_073485388.1 or WP_073486979.1

6. 2-isopropylmalate synthase (IPPS), EC 2.3.3.13
   3-Methyl-2-oxobutanoate + Acetyl-CoA + H2O → 3-Carboxy-3-hydroxy-4-methylpentanoate + CoA + H+  (cytosol)
   Genes: WP_073479923.1 or WP_073485400.1

7. 2-isopropylmalate hydratase (IPPMIb), EC 4.2.1.33
   2-Isopropylmaleate + H2O ⇌ 3-Carboxy-3-hydroxy-4-methylpentanoate  (cytosol)
   Genes: WP_073485412.1 and WP_073485414.1

8. Valine dehydrogenase (VALDHr), EC 1.4.1.23, 1.4.1.9
   H2O + NAD+ + L-Valine ⇌ 3-Methyl-2-oxobutanoate + H+ + NADH + Ammonium  (cytosol)
   Genes: WP_073483045.1

9. Valine transaminase (VALTA), EC 2.6.1.6
   2-Oxoglutarate + L-Valine ⇌ 3-Methyl-2-oxobutanoate + L-Glutamate  (cytosol)
   Genes: WP_073482397.1

10. Isoleucine transaminase (ILETA), EC 2.6.1.42
   2-Oxoglutarate + L-Isoleucine ⇌ (S)-3-Methyl-2-oxopentanoate + L-Glutamate  (cytosol)
   Genes: WP_073482397.1

11. Leucine transaminase (LEUTA), EC 2.6.1.67
   2-Oxoglutarate + L-Leucine ⇌ 4-Methyl-2-oxopentanoate + L-Glutamate  (cytosol)
   Genes: WP_073482397.1

12. L leucine dehydrogenase (LLEUDr), EC 1.4.1.9
   H2O + L-Leucine + NAD+ ⇌ 4-Methyl-2-oxopentanoate + H+ + NADH + Ammonium  (cytosol)
   Genes: WP_073483045.1

13. 3-isopropylmalate dehydrogenase (IPMD), EC 1.1.1.85
   3-Carboxy-2-hydroxy-4-methylpentanoate + NAD+ → 3-Carboxy-4-methyl-2-oxopentanoate + H+ + NADH  (cytosol)
   Genes: WP_073486087.1

14. 2-Oxo-4-methyl-3-carboxypentanoate decarboxylation (OMCDC), EC 1.1.1.85
   3-Carboxy-4-methyl-2-oxopentanoate + H+ → 4-Methyl-2-oxopentanoate + CO2  (cytosol)
   Genes: none (spontaneous)

15. 3-isopropylmalate dehydratase (IPPMIa), EC 4.2.1.33
   3-Carboxy-2-hydroxy-4-methylpentanoate ⇌ 2-Isopropylmaleate + H2O  (cytosol)
   Genes: WP_073485412.1 and WP_073485414.1

16. L-threonine deaminase (THRD_L), EC 4.3.1.19
   L-Threonine → 2-Oxobutanoate + Ammonium  (cytosol)
   Genes: WP_073482856.1 or WP_073485655.1 or WP_073488192.1

17. 2-aceto-2-hydroxybutanoate synthase (ACHBS), EC 2.2.1.6
   2-Oxobutanoate + H+ + Pyruvate → (S)-2-Aceto-2-hydroxybutanoate + CO2  (cytosol)

18. Ketol-acid reductoisomerase (2-Acetolactate) (KARA2), EC 1.1.1.86
   (S)-2-Aceto-2-hydroxybutanoate + H+ + NADPH ⇌ (R)-2,3-Dihydroxy-3-methylpentanoate + NADP+  (cytosol)
   Genes: WP_073485393.1

19. Dihydroxy-acid dehydratase (2,3-dihydroxy-3-methylpentanoate) (DHAD2), EC 4.2.1.9
   (R)-2,3-Dihydroxy-3-methylpentanoate → (S)-3-Methyl-2-oxopentanoate + H2O  (cytosol)
   Genes: WP_073485388.1 or WP_073486979.1

Genes: WP_073485390.1, WP_073485392.1, WP_073481321.1, WP_073485388.1, WP_073486979.1, WP_073482397.1, WP_073486087.1, WP_073485412.1, WP_073485414.1, WP_073479923.1, WP_073485400.1, WP_073485393.1, WP_073483045.1, WP_073482856.1, WP_073485655.1, WP_073488192.1